# Biosynthesis of various plant secondary metabolites - Tannerella forsythia
KEGG pathway tfo00999
Organism: Tannerella forsythia (Prokaryotes > Bacteria > Bacteroidota > Tannerella)
Derived from the reference map by orthology, which does not show that the pathway is active here.
Class: Metabolism > Biosynthesis of other secondary metabolites

Reactions
L-Methionine => S-Adenosyl-L-methionine. Orthophosphate + Diphosphate + S-Adenosyl-L-methionine <=> ATP + L-Methionine + H2O (R00177, EC 2.5.1.6). Catalysed by S-adenosylmethionine synthetase: metK (BFO_1539).
cis-beta-D-Glucosyl-2-hydroxycinnamate => cis-2-Hydroxycinnamate. cis-beta-D-Glucosyl-2-hydroxycinnamate + H2O <=> cis-2-Hydroxycinnamate + D-Glucose (R04998, EC 3.2.1.21). Catalysed by beta-glucosidase: BFO_0699, BFO_2182.
